DNA replication in Neisseria weixii

Class: Genetic information processing. Proteins placed by automatic annotation (unreviewed entries).

Member: ribonucleoside-diphosphate reductase (EC 1.17.4.1). Genes: EGK74_02745 (A0A3N4NR37)
  a 2'-deoxyribonucleoside 5'-diphosphate + [thioredoxin]-disulfide + H2O = a ribonucleoside 5'-diphosphate + [thioredoxin]-dithiol [RHEA:23252]
Other members. Genes: EGK74_02740 (A0A3N4N3H1)
